A KEGG organism pathway
Organism: Dolosigranulum savutiense (Prokaryotes > Bacteria > Bacilli > Dolosigranulum)
The steps and any description are KEGG's general ones. This genome's genes are matched to them by orthology.
Only part of this genome's gene assignments is listed here.

## Reactions
* Tetrahydrofolate <=> 5,10-Methylenetetrahydrofolate. 5,10-Methylenetetrahydrofolate + Glycine + H2O <=> Tetrahydrofolate + L-Serine (R00945, EC 2.1.2.1). Catalysed by glycine hydroxymethyltransferase: glyA (VUQ06_08090).
* L-Methionine => S-Adenosyl-L-methionine. Orthophosphate + Diphosphate + S-Adenosyl-L-methionine <=> ATP + L-Methionine + H2O (R00177, EC 2.5.1.6). Catalysed by S-adenosylmethionine synthetase: metK (VUQ06_01350).
* Tetrahydrofolate <=> 5,10-Methylenetetrahydrofolate. [Protein]-S8-aminomethyldihydrolipoyllysine + Tetrahydrofolate <=> Dihydrolipoylprotein + 5,10-Methylenetetrahydrofolate + Ammonia (R04125, EC 2.1.2.10). Catalysed by glycine cleavage system T protein (aminomethyltransferase): gcvT (VUQ06_00370).
* 5,10-Methylenetetrahydrofolate => 5-Methyltetrahydrofolate. 5-Methyltetrahydrofolate + NAD+ <=> 5,10-Methylenetetrahydrofolate + NADH + H+ (R07168, EC 1.5.1.54). Catalysed by methylenetetrahydrofolate reductase (NADH): metF (VUQ06_01860).
* 5,10-Methenyltetrahydrofolate => Folinic acid. Folinic acid <=> 5,10-Methenyltetrahydrofolate + H2O (R02300, EC 2.1.2.10). Catalysed by glycine cleavage system T protein (aminomethyltransferase): gcvT.

## Other genes on the map
* gcvPA (VUQ06_00360): glycine cleavage system P protein (glycine dehydrogenase) subunit 1 [K00282; EC 1.4.4.2]
* lpdA (VUQ06_01485): dihydrolipoyl dehydrogenase [K00382; EC 1.8.1.4]
* lpdA (VUQ06_07150): dihydrolipoyl dehydrogenase [K00382; EC 1.8.1.4]

Name of this pathway: One carbon pool by folate - Dolosigranulum savutiense
KEGG pathway dst00670
Class: Metabolism > Metabolism of cofactors and vitamins
